Gut microbiome atlas model msp_1463: alpha-Linolenic acid metabolism
Organism: unclassified Succinivibrionaceae (metagenomic species pangenome msp_1463)
6 reactions.
The model file names no subsystems; reactions are grouped by the subsystem or pathway that their identifiers have in BiGG, VMH, KEGG or MetaCyc, so a group may be only a fragment of its pathway.

1. rxn07679, EC 4.2.1.17, 4.2.1.74
   H2O + trans-2-Enoyl-OPC8-CoA -> 3-Hydroxy-OPC8-CoA  (cytosol)

2. rxn07680, EC 1.1.1.35, 1.1.1.211
   NADH + H+ + 3-Oxo-OPC8-CoA -> NAD + 3-Hydroxy-OPC8-CoA  (cytosol)

3. rxn07683, EC 4.2.1.17, 4.2.1.74
   H2O + trans-2-Enoyl-OPC6-CoA -> 3-Hydroxy-OPC6-CoA  (cytosol)

4. rxn07684, EC 1.1.1.35, 1.1.1.211
   NADH + H+ + 3-Oxo-OPC6-CoA -> NAD + 3-Hydroxy-OPC6-CoA  (cytosol)

5. rxn07687, EC 4.2.1.17, 4.2.1.74
   H2O + trans-2-Enoyl-OPC4-CoA -> 3-Hydroxy-OPC4-CoA  (cytosol)

6. rxn07688, EC 1.1.1.35, 1.1.1.211
   NADH + H+ + 3-Oxo-OPC4-CoA -> NAD + 3-Hydroxy-OPC4-CoA  (cytosol)